MapMan bin: Carbohydrate metabolism > starch metabolism > degradation > hydrolysis and phosphorolysis > amylase activities > beta amylase
Species: Carpinus fangiana
Database: MapMan bin assignment (PLAZA 5.0)
Identifier: 3.2.3.3.1.2
Parent bin: Carbohydrate metabolism > starch metabolism > degradation > hydrolysis and phosphorolysis > amylase activities

Genes assigned to this bin (7):
Cfa014834, Cfa014451, Cfa012358, Cfa014833, Cfa015494, Cfa015495, Cfa003931
